Organism: Flavobacterium rivulicola. Proteins placed by automatic annotation (unreviewed entries).

Sub-pathway: AMP from IMP
Step 1 of 2: adenylosuccinate synthase (EC 6.3.4.4). Genes: purA (HKT18_11275, A0A7Y3VZK1)
  IMP + L-aspartate + GTP = N(6)-(1,2-dicarboxyethyl)-AMP + GDP + phosphate + 2 H(+) [RHEA:15753]
Step 2 of 2: adenylosuccinate lyase (EC 4.3.2.2). Genes: purB (HKT18_12130, A0A7Y3RAK3)
  N(6)-(1,2-dicarboxyethyl)-AMP = fumarate + AMP [RHEA:16853]
  (2S)-2-[5-amino-1-(5-phospho-beta-D-ribosyl)imidazole-4-carboxamido]succinate = 5-amino-1-(5-phospho-beta-D-ribosyl)imidazole-4-carboxamide + fumarate [RHEA:23920]

Pathway: AMP biosynthesis via de novo pathway (purine metabolism) in Flavobacterium rivulicola.
